Coenzyme A biosynthesis in Helianthus annuus

Class: Cofactor biosynthesis. Proteins placed by automatic annotation (unreviewed entries).

Sub-pathway: CoA from (R)-pantothenate
Step 1 of 5: pantothenate kinase (EC 2.7.1.33). Genes: ATPANK2 (HannXRQ_Chr09g0272171, A0A251U2K1)
  (R)-pantothenate + ATP = (R)-4'-phosphopantothenate + ADP + H(+) [RHEA:16373]
  (R)-4'-phosphopantetheine sulfonate + H2O = (R)-pantetheine sulfonate + phosphate [RHEA:68336]
  (R)-4'-phosphopantetheine + H2O = (R)-pantetheine + phosphate [RHEA:68328]
